Pentose phosphate pathway in Proteiniborus ethanoligenes DSM 21650
Subsystem of EMBL GEMs Proteiniborus ethanoligenes DSM 21650, a genome-scale metabolic model of Proteiniborus ethanoligenes DSM 21650. It holds 8 reactions and 8 genes.
The model file names no subsystems; reactions are grouped by the subsystem or pathway that their identifiers have in BiGG, VMH, KEGG or MetaCyc, so a group may be only a fragment of its pathway.

reaction | equation | compartment | EC | gene rule | PMID
Glucose 6 phosphate isomerase | D-Glucose 6-phosphate <=> Beta D glucose 6 phosphate | cytosol | 5.3.1.9 | WP_091726347.1 | -
Ribose-5-phosphate isomerase | Alpha-D-Ribose 5-phosphate <=> D-Ribulose 5-phosphate | cytosol | 5.3.1.6 | WP_091732514.1 | -
Ribulose 5-phosphate 3-epimerase | D-Ribulose 5-phosphate <=> D-Xylulose 5-phosphate | cytosol | 5.1.3.1 | WP_091729433.1 | -
Transketolase | Alpha-D-Ribose 5-phosphate + D-Xylulose 5-phosphate <=> Glyceraldehyde 3-phosphate + Sedoheptulose 7-phosphate | cytosol | 2.2.1.1 | WP_091732766.1 and WP_091732768.1 | -
Transaldolase | Glyceraldehyde 3-phosphate + Sedoheptulose 7-phosphate <=> D-Erythrose 4-phosphate + D-Fructose 6-phosphate | cytosol | 2.2.1.2 | WP_091727148.1 | -
Sedoheptulose 1,7-bisphosphate D-glyceraldehyde-3-phosphate-lyase | Sedoheptulose 1,7-bisphosphate <=> Dihydroxyacetone phosphate + D-Erythrose 4-phosphate | cytosol | 4.1.2.13 | WP_091727167.1 | -
Transketolase | D-Erythrose 4-phosphate + D-Xylulose 5-phosphate <=> D-Fructose 6-phosphate + Glyceraldehyde 3-phosphate | cytosol | 2.2.1.1 | WP_091732766.1 and WP_091732768.1 | -
Phosphofructokinase (s7p) | ATP + Sedoheptulose 7-phosphate => ADP + H+ + Sedoheptulose 1,7-bisphosphate | cytosol | 2.7.1.11 | WP_091731248.1 | -